A KEGG organism pathway
Organism: Anthonomus grandis grandis (boll weevil) (Eukaryotes > Animals > Insects > Coleoptera)
The steps and any description are KEGG's general ones. This genome's genes are matched to them by orthology.
Only part of this genome's gene assignments is listed here.

Genes:
  RpI1 (126748293): DNA-directed RNA polymerase I subunit RPA1 [K02999; EC 2.7.7.6]
  RpI12 (126745793): DNA-directed RNA polymerase I subunit RPA12 [K03000]
  RpI135 (126746755): DNA-directed RNA polymerase I subunit RPA2 [K03002; EC 2.7.7.6]
  126739314: DNA-directed RNA polymerase I subunit RPA49 [K03005]
  RpII215 (126742701): DNA-directed RNA polymerase II subunit RPB1 [K03006; EC 2.7.7.6]
  Polr2L (126747514): DNA-directed RNA polymerases I, II, and III subunit RPABC5 [K03007]
  Rpb11 (126742549): DNA-directed RNA polymerase II subunit RPB11 [K03008]
  Rpb12 (126748452): DNA-directed RNA polymerases I, II, and III subunit RPABC4 [K03009]
  RpII140 (126746480): DNA-directed RNA polymerase II subunit RPB2 [K03010; EC 2.7.7.6]
  RpII33 (126745675): DNA-directed RNA polymerase II subunit RPB3 [K03011]
  Rpb5 (126736905): DNA-directed RNA polymerases I, II, and III subunit RPABC1 [K03013]
  RpII18 (126736274): DNA-directed RNA polymerases I, II, and III subunit RPABC2 [K03014]
  Rpb7 (126743902): DNA-directed RNA polymerase II subunit RPB7 [K03015]
  Rpb8 (126736800): DNA-directed RNA polymerases I, II, and III subunit RPABC3 [K03016]
  RpII15 (126748523): DNA-directed RNA polymerase II subunit RPB9 [K03017]
  Polr3A (126747497): DNA-directed RNA polymerase III subunit RPC1 [K03018; EC 2.7.7.6]
  Polr3K (126748601): DNA-directed RNA polymerase III subunit RPC11 [K03019]
  l(2)37Cg (126738964): DNA-directed RNA polymerases I and III subunit RPAC2 [K03020]
  RpIII128 (126744300): DNA-directed RNA polymerase III subunit RPC2 [K03021; EC 2.7.7.6]
  Polr3H (126747261): DNA-directed RNA polymerase III subunit RPC8 [K03022]
  Polr3C (126738593): DNA-directed RNA polymerase III subunit RPC3 [K03023]
  Polr3G (126736087): DNA-directed RNA polymerase III subunit RPC7 [K03024]
  Polr3F (126741557): DNA-directed RNA polymerase III subunit RPC6 [K03025]
  RpIIIC53 (126748621): DNA-directed RNA polymerase III subunit RPC4 [K03026]
  Polr1C (126734524): DNA-directed RNA polymerases I and III subunit RPAC1 [K03027]
  Polr3E (126739928): DNA-directed RNA polymerase III subunit RPC5 [K14721]
  Polr3I (126737045): DNA-directed RNA polymerase III subunit RPC9 [K25304]

The pathway described above: RNA polymerase - Anthonomus grandis grandis (boll weevil)
KEGG pathway agrg03020
Class: Genetic Information Processing > Transcription
